Organism: Camelina sativa
Source: PlantRegMap
Method: promoter motif matches that lie in conserved elements or pass the FunTFBS conservation filter

Targets with a functional binding site (FunTFBS) (80):
Csa01g010310, Csa01g010320, Csa01g022920, Csa01g023880, Csa02g067470, Csa02g067480, Csa02g070500, Csa03g024440, Csa03g024530, Csa03g030340, Csa04g013660, Csa04g035640, Csa04g052380, Csa05g008910, Csa05g011820, Csa05g062100, Csa05g093640, Csa06g002590, Csa06g041410, Csa06g045300, Csa06g047290, Csa07g003100, Csa07g037880, Csa07g052300, Csa07g052540,
Csa07g060900, Csa08g006670, Csa08g022540, Csa09g006850, Csa09g052400, Csa09g052910, Csa09g086060, Csa09g090010, Csa09g095920, Csa10g001600, Csa10g011850, Csa10g015070, Csa10g023250, Csa10g028800, Csa11g015760, Csa11g017810, Csa11g033000, Csa11g065250, Csa11g073630, Csa11g074380, Csa11g085560, Csa11g100370, Csa11g102000, Csa12g038640, Csa12g081840,
Csa13g014370, Csa13g014380, Csa14g013900, Csa14g018090, Csa14g024900, Csa14g031310, Csa14g035650, Csa15g006480, Csa15g019420, Csa15g021060, Csa15g031170, Csa16g017570, Csa16g032680, Csa16g044200, Csa17g026430, Csa17g027290, Csa17g098610, Csa18g033880, Csa18g033890, Csa18g035830, Csa18g038570, Csa19g002910, Csa19g011430, Csa19g024300, Csa19g028780,
Csa19g029770, Csa20g015280, Csa20g040910, Csa20g063180, Csa20g066690

Regulon: Csa18g023620 targets
